Gluconeogenesis in Saccharomyces cerevisiae S288C (part 2 of 2)
Subsystem of ecModel (Yeast-Species-GEMs, ec_Saccharomyces_cerevisiae_GEM), a genome-scale metabolic model of Saccharomyces cerevisiae S288C. It holds 279 reactions and 63 genes.

139. hexokinase (D-fructose:ATP) (arm) (arm_r_0533)
   ATP + D-fructose => pmet_r_0533  (cytoplasm)
   Genes: HXK1 [YFR053C] or HXK2 [YGL253W] or NGK1 [YLR446W]

140. hexokinase (D-fructose:ATP) (No1) (r_0533No1)
   pmet_r_0533 + 4.4587e-06 prot_P04806 => ADP + D-fructose 6-phosphate + H+  (cytoplasm)
   Genes: HXK1 [YFR053C]

141. phosphofructokinase (arm) (arm_r_0886)
   ATP + D-fructose 6-phosphate => pmet_r_0886  (cytoplasm)
   Genes: PFK1 [YGR240C] or PFK2 [YMR205C]

142. phosphofructokinase (No1) (r_0886No1)
   pmet_r_0886 + 7.7809e-07 prot_P16861 => ADP + D-fructose 1,6-bisphosphate + H+  (cytoplasm)
   Genes: PFK1 [YGR240C]

143. fructose-bisphosphatase (No1) (r_0449No1)
   D-fructose 1,6-bisphosphate + H2O + 5.6689e-05 prot_P09201 => D-fructose 6-phosphate + phosphate  (cytoplasm)
   Genes: FBP1 [YLR377C]

144. glucose-6-phosphate isomerase (reversible) (No1) (r_0467_REVNo1)
   D-fructose 6-phosphate + 4.2735e-07 prot_P12709 => D-glucose 6-phosphate  (cytoplasm)
   Genes: PGI1 [YBR196C]

145. glucose-6-phosphate isomerase (No1) (r_0467No1)
   D-glucose 6-phosphate + 2.7778e-07 prot_P12709 => D-fructose 6-phosphate  (cytoplasm)
   Genes: PGI1 [YBR196C]

146. phosphoglucomutase (arm) (arm_r_0888)
   D-glucose 6-phosphate => pmet_r_0888  (cytoplasm)
   Genes: PGM1 [YKL127W] or PGM2 [YMR105C]

147. phosphoglucomutase (No1) (r_0888No1)
   pmet_r_0888 + 5.185e-07 prot_P33401 => D-glucose 1-phosphate  (cytoplasm)
   Genes: PGM1 [YKL127W]

148. phosphoglucomutase (reversible) (arm) (arm_r_0888_REV)
   D-glucose 1-phosphate => pmet_r_0888_REV  (cytoplasm)
   Genes: PGM1 [YKL127W] or PGM2 [YMR105C]

149. phosphoglucomutase (reversible) (No1) (r_0888_REVNo1)
   5.185e-07 prot_P33401 + pmet_r_0888_REV => D-glucose 6-phosphate  (cytoplasm)
   Genes: PGM1 [YKL127W]

150. phosphoglucomutase (reversible) (No2) (r_0888_REVNo2)
   5.185e-07 prot_P37012 + pmet_r_0888_REV => D-glucose 6-phosphate  (cytoplasm)
   Genes: PGM2 [YMR105C]

151. phosphoglucomutase (No2) (r_0888No2)
   pmet_r_0888 + 5.185e-07 prot_P37012 => D-glucose 1-phosphate  (cytoplasm)
   Genes: PGM2 [YMR105C]

152. fructose-bisphosphate aldolase (No1) (r_0450No1)
   D-fructose 1,6-bisphosphate + 4.3066e-06 prot_P14540 => dihydroxyacetone phosphate + glyceraldehyde 3-phosphate  (cytoplasm)
   Genes: FBA1 [YKL060C]

153. triose-phosphate isomerase (No1) (r_1054No1)
   dihydroxyacetone phosphate + 5.5556e-07 prot_P00942 => glyceraldehyde 3-phosphate  (cytoplasm)
   Genes: TPI1 [YDR050C]

154. glyceraldehyde-3-phosphate dehydrogenase (arm) (arm_r_0486)
   glyceraldehyde 3-phosphate + NAD + phosphate => pmet_r_0486  (cytoplasm)
   Genes: TDH3 [YGR192C] or TDH1 [YJL052W] or TDH2 [YJR009C]

155. glyceraldehyde-3-phosphate dehydrogenase (No1) (r_0486No1)
   pmet_r_0486 + 9.5785e-06 prot_P00359 => 1,3-bisphospho-D-glycerate + H+ + NADH  (cytoplasm)
   Genes: TDH3 [YGR192C]

156. diphosphoglyceromutase (No1) (r_0356No1)
   1,3-bisphospho-D-glycerate + 5.2411e-07 prot_P00950 => 2,3-bisphospho-D-glyceric acid + H+  (cytoplasm)
   Genes: GPM1 [YKL152C]

157. diphosphoglyceromutase (reversible) (No1) (r_0356_REVNo1)
   2,3-bisphospho-D-glyceric acid + H+ + 5.2411e-07 prot_P00950 => 1,3-bisphospho-D-glycerate  (cytoplasm)
   Genes: GPM1 [YKL152C]

158. phosphoglycerate kinase (No1) (r_0892No1)
   1,3-bisphospho-D-glycerate + ADP + 2.8842e-07 prot_P00560 => 3-phosphonato-D-glycerate(3-) + ATP  (cytoplasm)
   Genes: PGK1 [YCR012W]

159. phosphoglycerate mutase (arm) (arm_r_0893)
   3-phosphonato-D-glycerate(3-) => pmet_r_0893  (cytoplasm)
   Genes: YOR283W or GPM1 [YKL152C]

160. phosphoglycerate mutase (No1) (r_0893No1)
   pmet_r_0893 + 3.3347e-07 prot_Q12040 => 2-phospho-D-glyceric acid  (cytoplasm)
   Genes: YOR283W

161. enolase (arm) (arm_r_0366)
   2-phospho-D-glyceric acid => pmet_r_0366  (cytoplasm)
   Genes: ENO1 [YGR254W] or ENO2 [YHR174W] or ERR3 [YMR323W] or ERR1 [YOR393W] or ERR2 [YPL281C]

162. enolase (No1) (r_0366No1)
   pmet_r_0366 + 1.2077e-06 prot_P00924 => H2O + phosphoenolpyruvate  (cytoplasm)
   Genes: ENO1 [YGR254W]

163. pyruvate kinase (arm) (arm_r_0962)
   ADP + H+ + phosphoenolpyruvate => pmet_r_0962  (cytoplasm)
   Genes: CDC19 [YAL038W] or PYK2 [YOR347C]

164. pyruvate kinase (No1) (r_0962No1)
   pmet_r_0962 + 1.1973e-06 prot_P00549 => ATP + pyruvate  (cytoplasm)
   Genes: CDC19 [YAL038W]

165. pyruvate decarboxylase (arm) (arm_r_0959)
   H+ + pyruvate => pmet_r_0959  (cytoplasm)
   Genes: MRK1 [YDL079C] or THI3 [YDL080C] or PDC6 [YGR087C] or PDC1 [YLR044C] or PDC5 [YLR134W]

166. pyruvate decarboxylase (No1) (r_0959No1)
   1.7361 prot_P50873 + pmet_r_0959 => acetaldehyde + CO2  (cytoplasm)
   Genes: MRK1 [YDL079C]

167. acetaldehyde condensation (arm) (arm_r_0095)
   2 acetaldehyde => pmet_r_0095  (cytoplasm)
   Genes: MRK1 [YDL079C] or THI3 [YDL080C] or PDC6 [YGR087C] or PDC1 [YLR044C] or PDC5 [YLR134W]

168. acetaldehyde condensation (No1) (r_0095No1)
   1.7361 prot_P50873 + pmet_r_0095 => (R)-acetoin  (cytoplasm)
   Genes: MRK1 [YDL079C]

169. acetaldehyde condensation (No2) (r_0095No2)
   0.001462 prot_Q07471 + pmet_r_0095 => (R)-acetoin  (cytoplasm)
   Genes: THI3 [YDL080C]

170. acetaldehyde condensation (No3) (r_0095No3)
   4.8733e-07 prot_P26263 + pmet_r_0095 => (R)-acetoin  (cytoplasm)
   Genes: PDC6 [YGR087C]

171. acetaldehyde condensation (No4) (r_0095No4)
   4.8733e-07 prot_P06169 + pmet_r_0095 => (R)-acetoin  (cytoplasm)
   Genes: PDC1 [YLR044C]

172. acetaldehyde condensation (No5) (r_0095No5)
   4.8733e-07 prot_P16467 + pmet_r_0095 => (R)-acetoin  (cytoplasm)
   Genes: PDC5 [YLR134W]

173. pyruvate decarboxylase (acetoin-forming) (arm) (arm_r_0960)
   acetaldehyde + H+ + pyruvate => pmet_r_0960  (cytoplasm)
   Genes: MRK1 [YDL079C] or THI3 [YDL080C] or PDC6 [YGR087C] or PDC1 [YLR044C] or PDC5 [YLR134W]

174. pyruvate decarboxylase (acetoin-forming) (No1) (r_0960No1)
   1.7361 prot_P50873 + pmet_r_0960 => (R)-acetoin + CO2  (cytoplasm)
   Genes: MRK1 [YDL079C]

175. pyruvate decarboxylase (acetoin-forming) (No2) (r_0960No2)
   0.001462 prot_Q07471 + pmet_r_0960 => (R)-acetoin + CO2  (cytoplasm)
   Genes: THI3 [YDL080C]

176. pyruvate decarboxylase (acetoin-forming) (No3) (r_0960No3)
   1.3889e-05 prot_P26263 + pmet_r_0960 => (R)-acetoin + CO2  (cytoplasm)
   Genes: PDC6 [YGR087C]

177. pyruvate decarboxylase (acetoin-forming) (No4) (r_0960No4)
   1.3889e-05 prot_P06169 + pmet_r_0960 => (R)-acetoin + CO2  (cytoplasm)
   Genes: PDC1 [YLR044C]

178. pyruvate decarboxylase (acetoin-forming) (No5) (r_0960No5)
   1.3889e-05 prot_P16467 + pmet_r_0960 => (R)-acetoin + CO2  (cytoplasm)
   Genes: PDC5 [YLR134W]

179. alcohol dehydrogenase, (acetaldehyde to ethanol) (arm) (arm_r_2115)
   acetaldehyde + H+ + NADH => pmet_r_2115  (cytoplasm)
   Genes: ADH5 [YBR145W] or ADH3 [YMR083W] or ADH2 [YMR303C] or ADH1 [YOL086C]

180. alcohol dehydrogenase, (acetaldehyde to ethanol) (No1) (r_2115No1)
   9.8155e-07 prot_P38113 + pmet_r_2115 => ethanol + NAD  (cytoplasm)
   Genes: ADH5 [YBR145W]

181. alcohol dehydrogenase (ethanol to acetaldehyde) (arm) (arm_r_0163)
   ethanol + NAD => pmet_r_0163  (cytoplasm)
   Genes: ADH5 [YBR145W] or ADH3 [YMR083W] or ADH2 [YMR303C] or ADH1 [YOL086C]

182. alcohol dehydrogenase (ethanol to acetaldehyde) (No1) (r_0163No1)
   pmet_r_0163 + 3.1023e-07 prot_P38113 => acetaldehyde + H+ + NADH  (cytoplasm)
   Genes: ADH5 [YBR145W]

183. acetaldehyde dehydrogenase (arm) (arm_r_2116)
   acetaldehyde + H2O + NAD => pmet_r_2116  (cytoplasm)
   Genes: ALD5 [YER073W] or HFD1 [YMR110C] or ALD3 [YMR169C] or ALD2 [YMR170C] or ALD4 [YOR374W] or ALD6 [YPL061W]

184. acetaldehyde dehydrogenase (No1) (r_2116No1)
   7.7375e-06 prot_P40047 + pmet_r_2116 => acetate + H+ + NADH  (cytoplasm)
   Genes: ALD5 [YER073W]

185. acetaldehyde dehydrogenase (No2) (r_2116No2)
   1.41e-05 prot_Q04458 + pmet_r_2116 => acetate + H+ + NADH  (cytoplasm)
   Genes: HFD1 [YMR110C]

186. acetaldehyde dehydrogenase (No3) (r_2116No3)
   1.41e-05 prot_P54114 + pmet_r_2116 => acetate + H+ + NADH  (cytoplasm)
   Genes: ALD3 [YMR169C]

187. acetaldehyde dehydrogenase (No4) (r_2116No4)
   1.41e-05 prot_P47771 + pmet_r_2116 => acetate + H+ + NADH  (cytoplasm)
   Genes: ALD2 [YMR170C]

188. acetaldehyde dehydrogenase (No5) (r_2116No5)
   7.7375e-06 prot_P46367 + pmet_r_2116 => acetate + H+ + NADH  (cytoplasm)
   Genes: ALD4 [YOR374W]

189. acetaldehyde dehydrogenase (No6) (r_2116No6)
   3.655e-06 prot_P54115 + pmet_r_2116 => acetate + H+ + NADH  (cytoplasm)
   Genes: ALD6 [YPL061W]

190. alcohol dehydrogenase (ethanol to acetaldehyde) (No2) (r_0163No2)
   pmet_r_0163 + 3.1023e-07 prot_P07246 => acetaldehyde + H+ + NADH  (cytoplasm)
   Genes: ADH3 [YMR083W]

191. alcohol dehydrogenase (ethanol to acetaldehyde) (No3) (r_0163No3)
   pmet_r_0163 + 3.1023e-07 prot_P00331 => acetaldehyde + H+ + NADH  (cytoplasm)
   Genes: ADH2 [YMR303C]

192. alcohol dehydrogenase (ethanol to acetaldehyde) (No4) (r_0163No4)
   pmet_r_0163 + 3.1023e-07 prot_P00330 => acetaldehyde + H+ + NADH  (cytoplasm)
   Genes: ADH1 [YOL086C]

193. alcohol dehydrogenase, (acetaldehyde to ethanol) (No2) (r_2115No2)
   9.8155e-07 prot_P07246 + pmet_r_2115 => ethanol + NAD  (cytoplasm)
   Genes: ADH3 [YMR083W]

194. alcohol dehydrogenase, (acetaldehyde to ethanol) (No3) (r_2115No3)
   9.8155e-07 prot_P00331 + pmet_r_2115 => ethanol + NAD  (cytoplasm)
   Genes: ADH2 [YMR303C]

195. alcohol dehydrogenase, (acetaldehyde to ethanol) (No4) (r_2115No4)
   9.8155e-07 prot_P00330 + pmet_r_2115 => ethanol + NAD  (cytoplasm)
   Genes: ADH1 [YOL086C]

196. pyruvate decarboxylase (No2) (r_0959No2)
   0.001462 prot_Q07471 + pmet_r_0959 => acetaldehyde + CO2  (cytoplasm)
   Genes: THI3 [YDL080C]

197. pyruvate decarboxylase (No3) (r_0959No3)
   1.3889e-05 prot_P26263 + pmet_r_0959 => acetaldehyde + CO2  (cytoplasm)
   Genes: PDC6 [YGR087C]

198. pyruvate decarboxylase (No4) (r_0959No4)
   1.3889e-05 prot_P06169 + pmet_r_0959 => acetaldehyde + CO2  (cytoplasm)
   Genes: PDC1 [YLR044C]

199. pyruvate decarboxylase (No5) (r_0959No5)
   1.3889e-05 prot_P16467 + pmet_r_0959 => acetaldehyde + CO2  (cytoplasm)
   Genes: PDC5 [YLR134W]

200. pyruvate kinase (No2) (r_0962No2)
   pmet_r_0962 + 1.1973e-06 prot_P52489 => ATP + pyruvate  (cytoplasm)
   Genes: PYK2 [YOR347C]

201. enolase (reversible) (arm) (arm_r_0366_REV)
   H2O + phosphoenolpyruvate => pmet_r_0366_REV  (cytoplasm)
   Genes: ENO1 [YGR254W] or ENO2 [YHR174W] or ERR3 [YMR323W] or ERR1 [YOR393W] or ERR2 [YPL281C]

202. enolase (reversible) (No1) (r_0366_REVNo1)
   8.1531e-06 prot_P00924 + pmet_r_0366_REV => 2-phospho-D-glyceric acid  (cytoplasm)
   Genes: ENO1 [YGR254W]

203. phosphoglycerate mutase (reversible) (arm) (arm_r_0893_REV)
   2-phospho-D-glyceric acid => pmet_r_0893_REV  (cytoplasm)
   Genes: YOR283W or GPM1 [YKL152C]

204. phosphoglycerate mutase (reversible) (No1) (r_0893_REVNo1)
   3.3347e-07 prot_Q12040 + pmet_r_0893_REV => 3-phosphonato-D-glycerate(3-)  (cytoplasm)
   Genes: YOR283W

205. phosphoglycerate kinase (reversible) (No1) (r_0892_REVNo1)
   3-phosphonato-D-glycerate(3-) + ATP + 7.8468e-07 prot_P00560 => 1,3-bisphospho-D-glycerate + ADP  (cytoplasm)
   Genes: PGK1 [YCR012W]

206. glyceraldehyde-3-phosphate dehydrogenase (reversible) (arm) (arm_r_0486_REV)
   1,3-bisphospho-D-glycerate + H+ + NADH => pmet_r_0486_REV  (cytoplasm)
   Genes: TDH3 [YGR192C] or TDH1 [YJL052W] or TDH2 [YJR009C]

207. glyceraldehyde-3-phosphate dehydrogenase (reversible) (No1) (r_0486_REVNo1)
   3.7742e-06 prot_P00359 + pmet_r_0486_REV => glyceraldehyde 3-phosphate + NAD + phosphate  (cytoplasm)
   Genes: TDH3 [YGR192C]

208. fructose-bisphosphate aldolase (reversible) (No1) (r_0450_REVNo1)
   dihydroxyacetone phosphate + glyceraldehyde 3-phosphate + 0.13889 prot_P14540 => D-fructose 1,6-bisphosphate  (cytoplasm)
   Genes: FBA1 [YKL060C]

209. triose-phosphate isomerase (reversible) (No1) (r_1054_REVNo1)
   glyceraldehyde 3-phosphate + 1.6633e-08 prot_P00942 => dihydroxyacetone phosphate  (cytoplasm)
   Genes: TPI1 [YDR050C]

210. D-fructose 1-phosphate D-glyceraldehyde-3-phosphate-lyase (reversible) (No1) (r_0322_REVNo1)
   D-glyceraldehyde + dihydroxyacetone phosphate + 0.13889 prot_P14540 => D-fructose 1-phosphate  (cytoplasm)
   Genes: FBA1 [YKL060C]

211. D-fructose 1-phosphate D-glyceraldehyde-3-phosphate-lyase (No1) (r_0322No1)
   D-fructose 1-phosphate + 4.5687e-05 prot_P14540 => D-glyceraldehyde + dihydroxyacetone phosphate  (cytoplasm)
   Genes: FBA1 [YKL060C]

212. sedoheptulose 1,7-bisphosphate D-glyceraldehyde-3-phosphate-lyase (reversible) (No1) (r_0990_REVNo1)
   D-erythrose 4-phosphate + dihydroxyacetone phosphate + 0.13889 prot_P14540 => sedoheptulose 1,7-bisphosphate  (cytoplasm)
   Genes: FBA1 [YKL060C]

213. sedoheptulose 1,7-bisphosphate D-glyceraldehyde-3-phosphate-lyase (No1) (r_0990No1)
   sedoheptulose 1,7-bisphosphate + 0.092593 prot_P14540 => D-erythrose 4-phosphate + dihydroxyacetone phosphate  (cytoplasm)
   Genes: FBA1 [YKL060C]

214. sedoheptulose bisphosphatase (No1) (r_2126No1)
   sedoheptulose 1,7-bisphosphate + 3.4294e-06 prot_P36136 => phosphate + sedoheptulose 7-phosphate  (cytoplasm)
   Genes: SHB17 [YKR043C]

215. phosphofructokinase (s7p) (arm) (arm_r_0887)
   ATP + sedoheptulose 7-phosphate => pmet_r_0887  (cytoplasm)
   Genes: PFK1 [YGR240C] or PFK2 [YMR205C]

216. phosphofructokinase (s7p) (No1) (r_0887No1)
   7.7809e-07 prot_P16861 + pmet_r_0887 => ADP + H+ + sedoheptulose 1,7-bisphosphate  (cytoplasm)
   Genes: PFK1 [YGR240C]

217. phosphofructokinase (s7p) (No2) (r_0887No2)
   7.7809e-07 prot_P16862 + pmet_r_0887 => ADP + H+ + sedoheptulose 1,7-bisphosphate  (cytoplasm)
   Genes: PFK2 [YMR205C]

218. glyceraldehyde-3-phosphate dehydrogenase (reversible) (No2) (r_0486_REVNo2)
   3.7742e-06 prot_P00360 + pmet_r_0486_REV => glyceraldehyde 3-phosphate + NAD + phosphate  (cytoplasm)
   Genes: TDH1 [YJL052W]

219. glyceraldehyde-3-phosphate dehydrogenase (reversible) (No3) (r_0486_REVNo3)
   3.7742e-06 prot_P00358 + pmet_r_0486_REV => glyceraldehyde 3-phosphate + NAD + phosphate  (cytoplasm)
   Genes: TDH2 [YJR009C]

220. phosphoglycerate mutase (reversible) (No2) (r_0893_REVNo2)
   5.2411e-07 prot_P00950 + pmet_r_0893_REV => 3-phosphonato-D-glycerate(3-)  (cytoplasm)
   Genes: GPM1 [YKL152C]

221. enolase (reversible) (No2) (r_0366_REVNo2)
   8.1531e-06 prot_P00925 + pmet_r_0366_REV => 2-phospho-D-glyceric acid  (cytoplasm)
   Genes: ENO2 [YHR174W]

222. enolase (reversible) (No3) (r_0366_REVNo3)
   8.1531e-06 prot_P42222 + pmet_r_0366_REV => 2-phospho-D-glyceric acid  (cytoplasm)
   Genes: ERR3 [YMR323W]

223. enolase (reversible) (No4) (r_0366_REVNo4)
   8.1531e-06 prot_P0CX10 + pmet_r_0366_REV => 2-phospho-D-glyceric acid  (cytoplasm)
   Genes: ERR1 [YOR393W]

224. enolase (reversible) (No5) (r_0366_REVNo5)
   8.1531e-06 prot_P0CX11 + pmet_r_0366_REV => 2-phospho-D-glyceric acid  (cytoplasm)
   Genes: ERR2 [YPL281C]

225. enolase (No2) (r_0366No2)
   pmet_r_0366 + 1.2077e-06 prot_P00925 => H2O + phosphoenolpyruvate  (cytoplasm)
   Genes: ENO2 [YHR174W]

226. enolase (No3) (r_0366No3)
   pmet_r_0366 + 1.2077e-06 prot_P42222 => H2O + phosphoenolpyruvate  (cytoplasm)
   Genes: ERR3 [YMR323W]

227. enolase (No4) (r_0366No4)
   pmet_r_0366 + 1.2077e-06 prot_P0CX10 => H2O + phosphoenolpyruvate  (cytoplasm)
   Genes: ERR1 [YOR393W]

228. enolase (No5) (r_0366No5)
   pmet_r_0366 + 1.2077e-06 prot_P0CX11 => H2O + phosphoenolpyruvate  (cytoplasm)
   Genes: ERR2 [YPL281C]

229. phosphoglycerate mutase (No2) (r_0893No2)
   5.2411e-07 prot_P00950 + pmet_r_0893 => 2-phospho-D-glyceric acid  (cytoplasm)
   Genes: GPM1 [YKL152C]

230. glyceraldehyde-3-phosphate dehydrogenase (No2) (r_0486No2)
   pmet_r_0486 + 9.5785e-06 prot_P00360 => 1,3-bisphospho-D-glycerate + H+ + NADH  (cytoplasm)
   Genes: TDH1 [YJL052W]

231. glyceraldehyde-3-phosphate dehydrogenase (No3) (r_0486No3)
   pmet_r_0486 + 9.5785e-06 prot_P00358 => 1,3-bisphospho-D-glycerate + H+ + NADH  (cytoplasm)
   Genes: TDH2 [YJR009C]

232. phosphofructokinase (No2) (r_0886No2)
   pmet_r_0886 + 7.7809e-07 prot_P16862 => ADP + D-fructose 1,6-bisphosphate + H+  (cytoplasm)
   Genes: PFK2 [YMR205C]

233. hexokinase (D-fructose:ATP) (No2) (r_0533No2)
   pmet_r_0533 + 4.4587e-06 prot_P04807 => ADP + D-fructose 6-phosphate + H+  (cytoplasm)
   Genes: HXK2 [YGL253W]

234. hexokinase (D-fructose:ATP) (No3) (r_0533No3)
   pmet_r_0533 + 4.4587e-06 prot_Q06204 => ADP + D-fructose 6-phosphate + H+  (cytoplasm)
   Genes: NGK1 [YLR446W]

235. hexokinase (D-glucose:ATP) (arm) (arm_r_0534)
   ATP + D-glucose => pmet_r_0534  (cytoplasm)
   Genes: GLK1 [YCL040W] or EMI2 [YDR516C] or HXK1 [YFR053C] or HXK2 [YGL253W] or NGK1 [YLR446W]

236. hexokinase (D-glucose:ATP) (No1) (r_0534No1)
   pmet_r_0534 + 1.8618e-07 prot_P17709 => ADP + D-glucose 6-phosphate + H+  (cytoplasm)
   Genes: GLK1 [YCL040W]

237. hexokinase (D-glucose:ATP) (No2) (r_0534No2)
   pmet_r_0534 + 1.8618e-07 prot_Q04409 => ADP + D-glucose 6-phosphate + H+  (cytoplasm)
   Genes: EMI2 [YDR516C]

238. hexokinase (D-glucose:ATP) (No3) (r_0534No3)
   0.00016633 prot_P04806 + pmet_r_0534 => ADP + D-glucose 6-phosphate + H+  (cytoplasm)
   Genes: HXK1 [YFR053C]

239. hexokinase (D-glucose:ATP) (No4) (r_0534No4)
   0.00016633 prot_P04807 + pmet_r_0534 => ADP + D-glucose 6-phosphate + H+  (cytoplasm)
   Genes: HXK2 [YGL253W]

240. hexokinase (D-glucose:ATP) (No5) (r_0534No5)
   0.00016633 prot_Q06204 + pmet_r_0534 => ADP + D-glucose 6-phosphate + H+  (cytoplasm)
   Genes: NGK1 [YLR446W]

241. hexokinase (D-mannose:ATP) (arm) (arm_r_0535)
   ATP + D-mannose => pmet_r_0535  (cytoplasm)
   Genes: HXK1 [YFR053C] or HXK2 [YGL253W] or NGK1 [YLR446W]

242. hexokinase (D-mannose:ATP) (No1) (r_0535No1)
   4.4587e-06 prot_P04806 + pmet_r_0535 => ADP + D-mannose 6-phosphate + H+  (cytoplasm)
   Genes: HXK1 [YFR053C]

243. hexokinase (D-mannose:ATP) (No2) (r_0535No2)
   4.4587e-06 prot_P04807 + pmet_r_0535 => ADP + D-mannose 6-phosphate + H+  (cytoplasm)
   Genes: HXK2 [YGL253W]

244. hexokinase (D-mannose:ATP) (No3) (r_0535No3)
   4.4587e-06 prot_Q06204 + pmet_r_0535 => ADP + D-mannose 6-phosphate + H+  (cytoplasm)
   Genes: NGK1 [YLR446W]

245. indole-3-pyruvate decarboxylase (arm) (arm_r_0567)
   H+ + indole-3-pyruvate => pmet_r_0567  (cytoplasm)
   Genes: MRK1 [YDL079C] or THI3 [YDL080C] or PDC6 [YGR087C] or PDC1 [YLR044C] or PDC5 [YLR134W]

246. indole-3-pyruvate decarboxylase (No1) (r_0567No1)
   1.7361 prot_P50873 + pmet_r_0567 => CO2 + indol-3-ylacetaldehyde  (cytoplasm)
   Genes: MRK1 [YDL079C]

247. aldehyde dehydrogenase (tryptophol, NAD) (arm) (arm_r_0186)
   H+ + indol-3-ylacetaldehyde + NADH => pmet_r_0186  (cytoplasm)
   Genes: ADH5 [YBR145W] or SFA1 [YDL168W] or ADH3 [YMR083W] or ADH2 [YMR303C] or ADH1 [YOL086C]

248. aldehyde dehydrogenase (tryptophol, NAD) (No1) (r_0186No1)
   1.6876e-07 prot_P38113 + pmet_r_0186 => NAD + tryptophol  (cytoplasm)
   Genes: ADH5 [YBR145W]

249. aldehyde dehydrogenase (tryptophol, NAD) (No2) (r_0186No2)
   1.6876e-07 prot_P32771 + pmet_r_0186 => NAD + tryptophol  (cytoplasm)
   Genes: SFA1 [YDL168W]

250. aldehyde dehydrogenase (tryptophol, NAD) (No3) (r_0186No3)
   1.6876e-07 prot_P07246 + pmet_r_0186 => NAD + tryptophol  (cytoplasm)
   Genes: ADH3 [YMR083W]

251. aldehyde dehydrogenase (tryptophol, NAD) (No4) (r_0186No4)
   1.6876e-07 prot_P00331 + pmet_r_0186 => NAD + tryptophol  (cytoplasm)
   Genes: ADH2 [YMR303C]

252. aldehyde dehydrogenase (tryptophol, NAD) (No5) (r_0186No5)
   1.6876e-07 prot_P00330 + pmet_r_0186 => NAD + tryptophol  (cytoplasm)
   Genes: ADH1 [YOL086C]

253. indole-3-pyruvate decarboxylase (No2) (r_0567No2)
   0.001462 prot_Q07471 + pmet_r_0567 => CO2 + indol-3-ylacetaldehyde  (cytoplasm)
   Genes: THI3 [YDL080C]

254. indole-3-pyruvate decarboxylase (No3) (r_0567No3)
   5.144e-05 prot_P26263 + pmet_r_0567 => CO2 + indol-3-ylacetaldehyde  (cytoplasm)
   Genes: PDC6 [YGR087C]

255. indole-3-pyruvate decarboxylase (No4) (r_0567No4)
   5.144e-05 prot_P06169 + pmet_r_0567 => CO2 + indol-3-ylacetaldehyde  (cytoplasm)
   Genes: PDC1 [YLR044C]

256. indole-3-pyruvate decarboxylase (No5) (r_0567No5)
   5.144e-05 prot_P16467 + pmet_r_0567 => CO2 + indol-3-ylacetaldehyde  (cytoplasm)
   Genes: PDC5 [YLR134W]

257. phosphoenolpyruvate carboxykinase (No1) (r_0884No1)
   ATP + oxaloacetate + 7.3099e-06 prot_P10963 => ADP + CO2 + phosphoenolpyruvate  (cytoplasm)
   Genes: PCK1 [YKR097W]

258. pyruvate dehydrogenase (No1) (r_0961No1)
   CoA [mitochondrion] + NAD [mitochondrion] + pyruvate [mitochondrion] + 3.9739e-06 prot_P09624 [cytoplasm] + 3.9739e-06 prot_P12695 [cytoplasm] + 3.9739e-06 prot_P16387 [cytoplasm] + 3.9739e-06 prot_P16451 [cytoplasm] + 3.9739e-06 prot_P32473 [cytoplasm] => acetyl-CoA [mitochondrion] + CO2 [mitochondrion] + NADH [mitochondrion]
   Genes: PDB1 [YBR221C] and PDA1 [YER178W] and LPD1 [YFL018C] and PDX1 [YGR193C] and LAT1 [YNL071W]

259. tetrahydrofolate aminomethyltransferase (No1) (r_1030No1)
   5,10-methenyl-THF [mitochondrion] + H2O [mitochondrion] + 1.6898e-07 prot_P09624 [cytoplasm] + 1.6898e-07 prot_P39726 [cytoplasm] + 1.6898e-07 prot_P48015 [cytoplasm] + 1.6898e-07 prot_P49095 [cytoplasm] => 5-formyltetrahydrofolic acid [mitochondrion] + H+ [mitochondrion]
   Genes: GCV3 [YAL044C] and GCV1 [YDR019C] and LPD1 [YFL018C] and GCV2 [YMR189W]

260. glycine-cleavage complex (lipoamide) (No1) (r_0504No1)
   H+ [mitochondrion] + L-glycine [mitochondrion] + lipoamide [mitochondrion] + 4.2801e-07 prot_P09624 [cytoplasm] + 4.2801e-07 prot_P39726 [cytoplasm] + 4.2801e-07 prot_P48015 [cytoplasm] + 4.2801e-07 prot_P49095 [cytoplasm] => CO2 [mitochondrion] + S(8)-aminomethyldihydrolipoamide [mitochondrion]
   Genes: GCV3 [YAL044C] and GCV1 [YDR019C] and LPD1 [YFL018C] and GCV2 [YMR189W]

261. glycine-cleavage system (lipoamide) (No1) (r_0509No1)
   S(8)-aminomethyldihydrolipoamide [mitochondrion] + THF [mitochondrion] + 1.6898e-07 prot_P09624 [cytoplasm] + 1.6898e-07 prot_P39726 [cytoplasm] + 1.6898e-07 prot_P48015 [cytoplasm] + 1.6898e-07 prot_P49095 [cytoplasm] => 5,10-methylenetetrahydrofolate [mitochondrion] + ammonium [mitochondrion] + dihydrolipoamide [mitochondrion]
   Genes: GCV3 [YAL044C] and GCV1 [YDR019C] and LPD1 [YFL018C] and GCV2 [YMR189W]

262. glycine-cleavage complex (lipoamide) (arm) (arm_r_0505)
   dihydrolipoamide + NAD => pmet_r_0505  (mitochondrion)
   Genes: (GCV3 [YAL044C] and GCV1 [YDR019C] and LPD1 [YFL018C] and GCV2 [YMR189W]) or (KGD2 [YDR148C] and LPD1 [YFL018C] and KGD1 [YIL125W])

263. glycine-cleavage complex (lipoamide) (No1) (r_0505No1)
   3.0899e-07 prot_P09624 [cytoplasm] + 3.0899e-07 prot_P39726 [cytoplasm] + 3.0899e-07 prot_P48015 [cytoplasm] + 3.0899e-07 prot_P49095 [cytoplasm] + pmet_r_0505 [mitochondrion] => H+ [mitochondrion] + lipoamide [mitochondrion] + NADH [mitochondrion]
   Genes: GCV3 [YAL044C] and GCV1 [YDR019C] and LPD1 [YFL018C] and GCV2 [YMR189W]

264. oxoglutarate dehydrogenase (lipoamide) (No1) (r_0832No1)
   2-oxoglutarate [mitochondrion] + H+ [mitochondrion] + lipoamide [mitochondrion] + 4.2801e-07 prot_P09624 [cytoplasm] + 4.2801e-07 prot_P19262 [cytoplasm] + 4.2801e-07 prot_P20967 [cytoplasm] => CO2 [mitochondrion] + S(8)-succinyldihydrolipoamide [mitochondrion]
   Genes: KGD2 [YDR148C] and LPD1 [YFL018C] and KGD1 [YIL125W]

265. oxoglutarate dehydrogenase (dihydrolipoamide S-succinyltransferase) (No1) (r_0831No1)
   CoA [mitochondrion] + S(8)-succinyldihydrolipoamide [mitochondrion] + 1.6898e-07 prot_P09624 [cytoplasm] + 1.6898e-07 prot_P19262 [cytoplasm] + 1.6898e-07 prot_P20967 [cytoplasm] => dihydrolipoamide [mitochondrion] + succinyl-CoA [mitochondrion]
   Genes: KGD2 [YDR148C] and LPD1 [YFL018C] and KGD1 [YIL125W]

266. glycine-cleavage complex (lipoamide) (No2) (r_0505No2)
   3.0899e-07 prot_P09624 [cytoplasm] + pmet_r_0505 [mitochondrion] + 3.0899e-07 prot_P19262 [cytoplasm] + 3.0899e-07 prot_P20967 [cytoplasm] => H+ [mitochondrion] + lipoamide [mitochondrion] + NADH [mitochondrion]
   Genes: KGD2 [YDR148C] and LPD1 [YFL018C] and KGD1 [YIL125W]

267. glycine-cleavage complex (lipoylprotein) (No1) (r_0506No1)
   H+ [mitochondrion] + L-glycine [mitochondrion] + lipoylprotein [mitochondrion] + 1.6898e-07 prot_P09624 [cytoplasm] + 1.6898e-07 prot_P39726 [cytoplasm] + 1.6898e-07 prot_P48015 [cytoplasm] + 1.6898e-07 prot_P49095 [cytoplasm] => CO2 [mitochondrion] + S(8)-aminomethyldihydrolipoylprotein [mitochondrion]
   Genes: GCV3 [YAL044C] and GCV1 [YDR019C] and LPD1 [YFL018C] and GCV2 [YMR189W]

268. glycine-cleavage complex (lipoylprotein) (No1) (r_0507No1)
   S(8)-aminomethyldihydrolipoylprotein [mitochondrion] + THF [mitochondrion] + 1.6898e-07 prot_P09624 [cytoplasm] + 1.6898e-07 prot_P39726 [cytoplasm] + 1.6898e-07 prot_P48015 [cytoplasm] + 1.6898e-07 prot_P49095 [cytoplasm] => 5,10-methylenetetrahydrofolate [mitochondrion] + ammonium [mitochondrion] + dihydrolipoylprotein [mitochondrion]
   Genes: GCV3 [YAL044C] and GCV1 [YDR019C] and LPD1 [YFL018C] and GCV2 [YMR189W]

269. glycine-cleavage complex (lipoylprotein) (No1) (r_0508No1)
   dihydrolipoylprotein [mitochondrion] + NAD [mitochondrion] + 1.6898e-07 prot_P09624 [cytoplasm] + 1.6898e-07 prot_P39726 [cytoplasm] + 1.6898e-07 prot_P48015 [cytoplasm] + 1.6898e-07 prot_P49095 [cytoplasm] => H+ [mitochondrion] + lipoylprotein [mitochondrion] + NADH [mitochondrion]
   Genes: GCV3 [YAL044C] and GCV1 [YDR019C] and LPD1 [YFL018C] and GCV2 [YMR189W]

270. phosphopentomutase (arm) (arm_r_0907)
   alpha-D-ribose 1-phosphate(2-) => pmet_r_0907  (cytoplasm)
   Genes: PGM1 [YKL127W] or PGM2 [YMR105C] or PRM15 [YMR278W]

271. phosphopentomutase (No1) (r_0907No1)
   5.185e-07 prot_P33401 + pmet_r_0907 => ribose-5-phosphate  (cytoplasm)
   Genes: PGM1 [YKL127W]

272. phosphopentomutase (reversible) (arm) (arm_r_0907_REV)
   ribose-5-phosphate => pmet_r_0907_REV  (cytoplasm)
   Genes: PGM1 [YKL127W] or PGM2 [YMR105C] or PRM15 [YMR278W]

273. phosphopentomutase (reversible) (No1) (r_0907_REVNo1)
   5.185e-07 prot_P33401 + pmet_r_0907_REV => alpha-D-ribose 1-phosphate(2-)  (cytoplasm)
   Genes: PGM1 [YKL127W]

274. phosphopentomutase (reversible) (No2) (r_0907_REVNo2)
   5.185e-07 prot_P37012 + pmet_r_0907_REV => alpha-D-ribose 1-phosphate(2-)  (cytoplasm)
   Genes: PGM2 [YMR105C]

275. phosphopentomutase (reversible) (No3) (r_0907_REVNo3)
   1.6057e-06 prot_Q03262 + pmet_r_0907_REV => alpha-D-ribose 1-phosphate(2-)  (cytoplasm)
   Genes: PRM15 [YMR278W]

276. phosphopentomutase (No2) (r_0907No2)
   5.185e-07 prot_P37012 + pmet_r_0907 => ribose-5-phosphate  (cytoplasm)
   Genes: PGM2 [YMR105C]

277. phosphopentomutase (No3) (r_0907No3)
   pmet_r_0907 + 1.6057e-06 prot_Q03262 => ribose-5-phosphate  (cytoplasm)
   Genes: PRM15 [YMR278W]

278. UDPglucose 4-epimerase (No1) (r_1070No1)
   UDP-D-glucose + 2.864e-06 prot_P04397 => UDP-D-galactose  (cytoplasm)
   Genes: GAL10 [YBR019C]

279. UDPglucose 4-epimerase (reversible) (No1) (r_1070_REVNo1)
   UDP-D-galactose + 2.864e-06 prot_P04397 => UDP-D-glucose  (cytoplasm)
   Genes: GAL10 [YBR019C]